CMP-3-deoxy-D-manno-octulosonate biosynthesis in Algoriphagus iocasae

Class: Nucleotide-sugar biosynthesis. Proteins placed by automatic annotation (unreviewed entries).

Sub-pathway: CMP-3-deoxy-D-manno-octulosonate from 3-deoxy-D-manno-octulosonate and CTP
Step 1 of 1: 3-deoxy-manno-octulosonate cytidylyltransferase (EC 2.7.7.38). Genes: kdsB (FHS59_003576, A0A841MM14)
  3-deoxy-alpha-D-manno-oct-2-ulosonate + CTP = CMP-3-deoxy-beta-D-manno-octulosonate + diphosphate [RHEA:23448]
